Path2Models BMID000000142642: Tetracycline biosynthesis
Organism: Methylocystis sp. (strain SC2)
1 reaction and 4 genes.
The model assigns no subsystems; reactions are grouped by the KEGG pathway of their KEGG reaction, so a group may be only a fragment of its pathway. Arrows are two-way because the pipeline did not curate directions.

1. Acetyl-CoA:carbon-dioxide ligase (ADP-forming), EC 6.4.1.2
   H(+) + malonyl-CoA(5-) + ADP + phosphate <-> acetyl-CoA(4-) + ATP + bicarbonate  (intracellular)
   Genes: BN69_1041 or BN69_3112 or BN69_3274 or BN69_3275

Genes: BN69_1041, BN69_3112, BN69_3274, BN69_3275